LPS lipid A biosynthesis in Flagellimonas alvinocaridis

Class: Bacterial outer membrane biogenesis. Proteins placed by automatic annotation (unreviewed entries).

Member: UDP-3-O-(3-hydroxymyristoyl)glucosamine N-acyltransferase (EC 2.3.1.191). Genes: lpxD (EZV76_13950, A0A4V4HWP6)
  a UDP-3-O-[(3R)-3-hydroxyacyl]-alpha-D-glucosamine + a (3R)-hydroxyacyl-[ACP] = a UDP-2-N,3-O-bis[(3R)-3-hydroxyacyl]-alpha-D-glucosamine + holo-[ACP] + H(+) [RHEA:53836]
